AGORA2 Brevibacillus borstelensis AK1: Vitamin B6 metabolism
Organism: Brevibacillus borstelensis AK1
9 reactions and 11 genes.

1. 4-Hydroxy-L-threonine synthase, EC 4.2.3.1
   H2O + O-Phospho-4-hydroxy-L-threonine => 4-Hydroxy-L-threonine + phosphate  (cytosol)
   Genes: g.31926.CDS.3556 or g.31926.CDS.1138

2. Erythrose 4-phosphate dehydrogenase, EC 1.2.1.72
   D-Erythrose 4-phosphate + H2O + NAD+ <=> 4-Phospho-D-erythronate + 2 H+ + NADH  (cytosol)
   Genes: 1300222.3.2042.peg or 1300222.3.5030.peg

3. Erythronate 4-phosphate (4per) dehydrogenase, EC 1.1.1.290
   4-Phospho-D-erythronate + NAD+ <=> H+ + NADH + 2-Oxo-3-hydroxy-4-phosphobutanoate  (cytosol)
   Genes: 1300222.3.1333_4.peg

4. NAD-dependent threonine 4-phosphate dehydrogenase, EC 1.1.1.262
   NAD+ + O-Phospho-4-hydroxy-L-threonine <=> 2-Amino-3-oxo-4-phosphonooxybutyrate + H+ + NADH  (cytosol)
   Genes: 1300222.3.750_6.peg

5. 4-hydroxythreonine-4-phosphate dehydrogenase, EC 1.1.1.262
   2-Amino-3-oxo-4-phosphonooxybutyrate + H+ => 3-Amino-2-oxopropyl phosphate + CO2  (cytosol)
   Genes: g.31926.CDS.856

6. Pyridoxine biosynthesis glutamine amidotransferase, EC 2.4.2.-
   Glyceraldehyde 3-phosphate + L-glutamine + D-ribulose 5-phosphate(2-) => L-glutamate + 3 H2O + H+ + phosphate + Pyridoxal 5-phosphate  (cytosol)
   Genes: 1300222.3.peg.5060

7. Pyridoxamine Kinase, EC 2.7.1.35
   ATP + Pyridoxamine => ADP + H+ + Pyridoxamine 5-phosphate  (cytosol)
   Genes: g.31926.CDS.1477

8. Pyridoxal Kinase, EC 2.7.1.35
   ATP + Pyridoxal => ADP + H+ + Pyridoxal 5-phosphate  (cytosol)
   Genes: 1300222.3.675_12.peg or 1300222.3.700_12.peg

9. Pyridoxine Kinase, EC 2.7.1.35
   ATP + Pyridoxine => ADP + H+ + Pyridoxine 5-phosphate  (cytosol)
   Genes: g.31926.CDS.1477

Genes: g.31926.CDS.3556, g.31926.CDS.1138, g.31926.CDS.856, 1300222.3.2042.peg, 1300222.3.5030.peg, 1300222.3.1333_4.peg, 1300222.3.750_6.peg, 1300222.3.peg.5060, g.31926.CDS.1477, 1300222.3.675_12.peg, 1300222.3.700_12.peg